# Fructose and mannose metabolism - Drosophila pseudoobscura
KEGG pathway dpo00051
Organism: Drosophila pseudoobscura (Eukaryotes > Animals > Insects > Diptera)
Projected from a reference pathway through KEGG orthologs, so not all of it need apply to this organism.
Class: Metabolism > Carbohydrate metabolism

[GDP-Man biosynthesis, Man => GDP-Man (module M01015, complete in this genome)]
1) D-Mannose => D-Mannose 6-phosphate. ATP + D-Mannose <=> ADP + D-Mannose 6-phosphate (R01326, EC 2.7.1.1). Catalysed by hexokinase: Hex-t1 (4802174), Hex-C (4803365), Hex-A (4815359), Hex-t2 (6897492).
2) D-Mannose 6-phosphate <=> D-Mannose 1-phosphate (R01818, EC 5.4.2.8). Catalysed by phosphomannomutase: Pmm2 (4813373).
3) D-Mannose 1-phosphate => GDP-mannose. GTP + D-Mannose 1-phosphate <=> Diphosphate + GDP-mannose (R00885, EC 2.7.7.13). Catalysed by mannose-1-phosphate guanylyltransferase: Gmppb (4802517), Gmppa (4805738).

[GDP-L-Fuc biosynthesis, GDP-Man => GDP-L-Fuc (module M01016, complete in this genome)]
1) GDP-mannose => GDP-4-dehydro-6-deoxy-D-mannose. GDP-mannose <=> GDP-4-dehydro-6-deoxy-D-mannose + H2O (R00888, EC 4.2.1.47). Catalysed by GDPmannose 4,6-dehydratase: Gmd (4816352).
2) GDP-4-dehydro-6-deoxy-D-mannose => GDP-L-fucose. GDP-L-fucose + NADP+ <=> GDP-4-dehydro-6-deoxy-D-mannose + NADPH + H+ (R05692, EC 1.1.1.271). Catalysed by GDP-L-fucose synthase: Gmer (4805500).

[Further reactions]
  D-Fructose 6-phosphate <=> D-Mannose 6-phosphate. D-Mannose 6-phosphate <=> D-Fructose 6-phosphate (R00772, EC 5.3.1.8). Catalysed by mannose-6-phosphate isomerase: Mpi (4801512).
  D-Fructose => D-Fructose 6-phosphate. ATP + D-Fructose <=> ADP + D-Fructose 6-phosphate (R00760, EC 2.7.1.1). Catalysed by hexokinase: Hex-t1, Hex-C, Hex-A, Hex-t2.
  D-Fructose 6-phosphate => D-Fructose 1,6-bisphosphate. ATP + D-Fructose 6-phosphate <=> ADP + D-Fructose 1,6-bisphosphate (R00756, EC 2.7.1.11). Catalysed by 6-phosphofructokinase 1: Pfk (4804562).
  D-Fructose 1,6-bisphosphate => D-Fructose 6-phosphate. D-Fructose 1,6-bisphosphate + H2O <=> D-Fructose 6-phosphate + Orthophosphate (R00762, EC 3.1.3.11). Catalysed by fructose-1,6-bisphosphatase I: fbp (4816166).
  D-Fructose 1,6-bisphosphate <=> D-Glyceraldehyde 3-phosphate. D-Fructose 1,6-bisphosphate <=> Glycerone phosphate + D-Glyceraldehyde 3-phosphate (R01068, EC 4.1.2.13). Catalysed by fructose-bisphosphate aldolase, class I: 4802179, Ald1 (4802184).
  D-Glyceraldehyde 3-phosphate <=> Glycerone phosphate (R01015, EC 5.3.1.1). Catalysed by triosephosphate isomerase (TIM): Tpi (4800416).
  beta-D-Fructose 2,6-bisphosphate => D-Fructose 6-phosphate. beta-D-Fructose 2,6-bisphosphate + H2O <=> D-Fructose 6-phosphate + Orthophosphate (R00763, EC 3.1.3.46). Catalysed by 6-phosphofructo-2-kinase / fructose-2,6-biphosphatase 2: Pfrx (4815678).
  D-Fructose => D-Fructose 1-phosphate. ATP + D-Fructose <=> ADP + D-Fructose 1-phosphate (R00866, EC 2.7.1.3). Catalysed by ketohexokinase: 4812990, 4813134, 4813430, 6900764.
  D-Fructose 1-phosphate <=> Glycerone phosphate + D-Glyceraldehyde (R02568, EC 4.1.2.13). Catalysed by fructose-bisphosphate aldolase, class I: 4802179, Ald1.
  D-Sorbitol <=> D-Fructose. D-Sorbitol + NAD+ <=> D-Fructose + NADH + H+ (R00875, EC 1.1.1.14). Catalysed by L-iditol 2-dehydrogenase: Sodh1 (6897523), Sodh2 (6897924), 6897947.
  D-Sorbitol <=> alpha-D-Glucose. D-Sorbitol + NADP+ <=> alpha-D-Glucose + NADPH + H+ (R01787, EC 1.1.1.21). Catalysed by aldehyde reductase: 4803407, 4812082, Akr1B (4812913), 4813333, ARY (6899618), 6900480.

[Compounds on the reference map, across all species]
D-Fructose 6-phosphate; D-Fructose; GDP-mannose; Glycerone phosphate; D-Glyceraldehyde 3-phosphate; D-Mannose; (S)-Lactate; L-Sorbose; alpha-D-Glucose; D-Mannose 6-phosphate; GDP-L-fucose; D-Fructose 1,6-bisphosphate; Mannitol; (S)-Lactaldehyde; Mannan; L-Rhamnose; D-Glyceraldehyde; D-Mannose 1-phosphate; D-Mannitol 1-phosphate; beta-D-Fructose 2,6-bisphosphate; D-Sorbitol; L-Rhamnulose; GDP-D-mannuronate; L-Fucose; D-Fructose 1-phosphate; Sorbitol 6-phosphate; L-Fuculose 1-phosphate; L-Rhamnulose 1-phosphate; GDP-4-dehydro-6-deoxy-D-mannose; Fructan; D-Allose; L-Fuconate; L-Fuculose; (Alginate)n; L-Rhamnonate; L-Rhamnofuranose; 1,4-beta-D-Mannan; Sorbose 1-phosphate; D-Allose 6-phosphate; GDP-6-deoxy-D-talose; L-Fucose 1-phosphate; L-Rhamnono-1,4-lactone; GDP-6-deoxy-D-mannose; beta-D-Fructose 2-phosphate; 2-Dehydro-3-deoxy-L-fuconate; 2-Dehydro-3-deoxy-L-rhamnonate; (beta-D-Mannuronate)n; Oligouronide with 4-deoxy-alpha-L-erythro-hex-4-enopyranuronosyl group; ADP-mannose; 2-(alpha-D-Mannosyl)-3-phosphoglycerate; 2-O-(alpha-D-Mannosyl)-D-glycerate; L-Fucono-1,5-lactone; D-Allulose 6-phosphate; 2,4-Diketo-3-deoxy-L-fuconate; beta-L-Fucopyranose

[Modules complete in this genome]
  GDP-L-Fuc biosynthesis, GDP-Man => GDP-L-Fuc (M01016)
  GDP-Man biosynthesis, Man => GDP-Man (M01015)
  GDP-Man biosynthesis, Fru-6P => GDP-Man (M01000)

[Related pathways]
  Glycolysis / Gluconeogenesis; Galactose metabolism; Ascorbate and aldarate metabolism; N-Glycan biosynthesis; Amino sugar and nucleotide sugar metabolism; Pyruvate metabolism
